Pathway: Integrated stress response (ISR) signaling pathway - Anaerostipes caccae
KEGG pathway acac04156
Organism: Anaerostipes caccae (Prokaryotes > Bacteria > Clostridia > Anaerostipes)
Projected from a reference pathway through KEGG orthologs, so not all of it need apply to this organism.
Class: Cellular Processes > Cell growth and death

## Genes
* htpG (EYQ97_13280): molecular chaperone HtpG [K04079]
* EYQ97_02220: tRNA-Met [K14230]
* EYQ97_12520: tRNA-Met [K14230]
* EYQ97_17120: tRNA-Met [K14230]
* EYQ97_17465: tRNA-Met [K14230]
* dnaK (EYQ97_10040): molecular chaperone DnaK [K04043]
* dnaK (EYQ97_10055): molecular chaperone DnaK [K04043]
* groL (EYQ97_05085): chaperonin GroEL [K04077; EC 5.6.1.7]
